Pathway: Glycosaminoglycan biosynthesis - heparan sulfate / heparin - Apostichopus japonicus (Japanese sea cucumber)
KEGG pathway ajj00534
Organism: Apostichopus japonicus (Japanese sea cucumber) (Eukaryotes > Animals > other Deuterostomes > Echinoderms)
Genes are placed on KEGG's reference pathway by orthology. The organism may not use every step.
Only part of this genome's gene assignments is listed here.
Class: Metabolism > Glycan biosynthesis and metabolism

Heparan sulfate (HS) and heparin (Hep) are glycosaminoglycans with repeating disaccharide units that consist of alternating residues of alpha-D-glucosamine (GlcN) and uronic acid, the latter being either beta-D-glucuronic acid (GlcA) or alpha-L-iduronic acid (IdoA). In these sugar residues, sulfation modification may be performed at various positions. Structural studies show that Hep possesses a higher degree of sulfation than HS. The biosynthesis of HS/Hep occurs with the addition of the first GlcNAc residue by EXTL3 glycosyltransferase after completion of tetrasaccharide linkage region attached to serine residue of a core protein. The chain polymeraization is then catalyzed by EXT1 and EXT2 transferases. As the chain polymerizes, HS/Hep undergoes a series of modification reactions including N-deacetylation, N-sulfation, epimerization, and subsequently O-sulfation. As final products of biosynthesis, HS is present in the form of hepran sulfate proteoglycan (HSPG) whereas Hep exists as a sugar chain without a core protein. The proteoglycan families with HS, as well as CS (chondroitin sulfate), DS (dermatan sulfate), and KS (keratan sulfate), are composed of two main types depending on the subcellular locations: cell membrane and extracellular matrix. HS/Hep has been shown to bind to a variety of molecules, such as growth factors, chemokines, morphogens, and extracellular matrix components.

Glycosaminoglycan biosynthesis, linkage tetrasaccharide (module M00057, complete in this genome)
1) [Protein]-L-serine => (Xyl)1 (Ser)1. UDP-D-xylose + [Protein]-L-serine <=> UDP + G00154 (R05925, EC 2.4.2.26). Catalysed by protein xylosyltransferase: 139959699.
2) (Xyl)1 (Ser)1 => (Gal)1 (Xyl)1 (Ser)1. UDP-D-galactose + G00154 <=> UDP + G00155 (R05926, EC 2.4.1.133). Catalysed by xylosylprotein 4-beta-galactosyltransferase: 139967701.
3) (Gal)1 (Xyl)1 (Ser)1 => (Gal)2 (Xyl)1 (Ser)1. UDP-D-galactose + G00155 <=> UDP + G00156 (R05927, EC 2.4.1.134). Catalysed by galactosylxylosylprotein 3-beta-galactosyltransferase: 139976018, 139976095.
4) (Gal)2 (Xyl)1 (Ser)1 => (Gal)2 (GlcA)1 (Xyl)1 (Ser)1. UDP-D-glucuronate + G00156 <=> UDP + G00157 (R05928, EC 2.4.1.135). Catalysed by galactosylgalactosylxylosylprotein 3-beta-glucuronosyltransferase 3: 139972138.

Glycosaminoglycan biosynthesis, heparan sulfate backbone (module M00059, complete in this genome)
1) (Gal)2 (GlcA)1 (Xyl)1 (Ser)1 => (Gal)2 (GlcA)1 (GlcNAc)1 (Xyl)1 (Ser)1. UDP-N-acetyl-D-glucosamine + G00157 <=> UDP + G00162 (R05930, EC 2.4.1.223). Catalysed by alpha-1,4-N-acetylglucosaminyltransferase EXTL3: 139984914.
2) (Gal)2 (GlcA)1 (GlcNAc)1 (Xyl)1 (Ser)1 => (Gal)2 (GlcA)2 (GlcNAc)1 (Xyl)1 (Ser)1. UDP-D-glucuronate + G00162 <=> UDP + G00163 (R05935, EC 2.4.1.225). Catalysed by glucuronyl/N-acetylglucosaminyl transferase EXT1: 139984385; glucuronyl/N-acetylglucosaminyl transferase EXT2: 139961454.
3) (Gal)2 (GlcA)2 (GlcNAc)1 (Xyl)1 (Ser)1 => (Gal)2 (GlcA)2 (GlcNAc)2 (Xyl)1 (Ser)1. UDP-N-acetyl-D-glucosamine + G00163 <=> UDP + G00164 (R05936, EC 2.4.1.224). Catalysed by alpha-1,4-N-acetylglucosaminyltransferase EXTL3: 139984914.

Further reactions
- G00164 + UDP-D-glucuronate <=> G00165 + UDP (R10138, EC 2.4.1.225). Catalysed by glucuronyl/N-acetylglucosaminyl transferase EXT1: 139984385; glucuronyl/N-acetylglucosaminyl transferase EXT2: 139961454.
- G00165 + UDP-N-acetyl-D-glucosamine <=> G13062 + UDP (R10139, EC 2.4.1.224). Catalysed by glucuronyl/N-acetylglucosaminyl transferase EXT1: 139984385; glucuronyl/N-acetylglucosaminyl transferase EXT2: 139961454.

Other genes on the map
- 139964979: heparan sulfate glucosamine 3-O-sulfotransferase 5-like [K01024; EC 2.8.2.23]
- 139985059: heparan sulfate glucosamine 3-O-sulfotransferase 1-like [K01024; EC 2.8.2.23]
- 139976475: D-glucuronyl C5-epimerase B-like isoform X1 [K01793; EC 5.1.3.17]
- 139958518: heparan sulfate 2-O-sulfotransferase hst-2-like [K02513; EC 2.8.2.-]
- 139958522: heparan sulfate 2-O-sulfotransferase hst-2-like [K02513; EC 2.8.2.-]
- 139958737: heparan sulfate 2-O-sulfotransferase hst-2-like isoform X1 [K02513; EC 2.8.2.-]
- 139958910: heparin sulfate O-sulfotransferase-like isoform X1 [K02513; EC 2.8.2.-]
- 139958912: uronyl 2-sulfotransferase-like [K02513; EC 2.8.2.-]
- 139959984: uronyl 2-sulfotransferase-like [K02513; EC 2.8.2.-]
- 139959985: heparan sulfate 2-O-sulfotransferase hst-2-like isoform X1 [K02513; EC 2.8.2.-]
- 139964363: heparan sulfate 2-O-sulfotransferase 1-like isoform X1 [K02513; EC 2.8.2.-]
- 139965635: uronyl 2-sulfotransferase-like [K02513; EC 2.8.2.-]
- 139968892: heparan sulfate 2-O-sulfotransferase 1-like [K02513; EC 2.8.2.-]
- 139968893: heparan sulfate 2-O-sulfotransferase 1-like isoform X1 [K02513; EC 2.8.2.-]
- 139968894: heparan sulfate 2-O-sulfotransferase 1-like [K02513; EC 2.8.2.-]
- 139969695: heparan sulfate 2-O-sulfotransferase 1-like [K02513; EC 2.8.2.-]
- 139970281: heparan sulfate 2-O-sulfotransferase 1-like [K02513; EC 2.8.2.-]
- 139971280: uronyl 2-sulfotransferase-like [K02513; EC 2.8.2.-]
- 139975891: heparan sulfate 2-O-sulfotransferase hst-2-like [K02513; EC 2.8.2.-]
- 139976751: uronyl 2-sulfotransferase-like isoform X1 [K02513; EC 2.8.2.-]
- 139976754: uronyl 2-sulfotransferase-like [K02513; EC 2.8.2.-]
- 139976934: uronyl 2-sulfotransferase-like isoform X1 [K02513; EC 2.8.2.-]
- 139978702: heparan sulfate 2-O-sulfotransferase 1-like [K02513; EC 2.8.2.-]
- 139984281: heparan sulfate 2-O-sulfotransferase hst-2-like isoform X1 [K02513; EC 2.8.2.-]
- 139984735: uronyl 2-sulfotransferase-like isoform X1 [K02513; EC 2.8.2.-]
- 139984858: uronyl 2-sulfotransferase-like [K02513; EC 2.8.2.-]
- 139968680: bifunctional heparan sulfate N-deacetylase/N-sulfotransferase 4-like [K02577; EC 3.5.1.-, 2.8.2.8]
- 139961131: heparan sulfate glucosamine 3-O-sulfotransferase 1-like [K07809; EC 2.8.2.30]
- 139964450: heparan sulfate glucosamine 3-O-sulfotransferase 5-like [K07809; EC 2.8.2.30]
- 139970438: heparan sulfate glucosamine 3-O-sulfotransferase 1-like [K07809; EC 2.8.2.30]
- 139970998: heparan sulfate glucosamine 3-O-sulfotransferase 6-like [K07809; EC 2.8.2.30]
- 139972056: heparan sulfate glucosamine 3-O-sulfotransferase 1-like [K07809; EC 2.8.2.30]
- 139976153: heparan sulfate glucosamine 3-O-sulfotransferase 1-like [K07809; EC 2.8.2.30]
- 139982616: heparan sulfate glucosamine 3-O-sulfotransferase 6-like [K07809; EC 2.8.2.30]
- 139982617: heparan sulfate glucosamine 3-O-sulfotransferase 6-like [K07809; EC 2.8.2.30]
- 139983377: heparan sulfate glucosamine 3-O-sulfotransferase 6-like [K07809; EC 2.8.2.30]
- 139983662: heparan sulfate glucosamine 3-O-sulfotransferase 6-like [K07809; EC 2.8.2.30]
- 139983741: heparan sulfate glucosamine 3-O-sulfotransferase 3B1-like [K07809; EC 2.8.2.30]
- 139974839: heparan-sulfate 6-O-sulfotransferase 3-B-like [K08103; EC 2.8.2.-]
- 139959719: heparan sulfate glucosamine 3-O-sulfotransferase 1-like [K08104; EC 2.8.2.23]
- 139959724: heparan sulfate glucosamine 3-O-sulfotransferase 1-like [K08104; EC 2.8.2.23]
- 139974195: heparan sulfate glucosamine 3-O-sulfotransferase 1-like isoform X1 [K08104; EC 2.8.2.23]

Modules complete in this genome
- Glycosaminoglycan biosynthesis, linkage tetrasaccharide (M00057)
- Glycosaminoglycan biosynthesis, heparan sulfate backbone (M00059)
